L-proline biosynthesis in Clostridium saccharobutylicum DSM 13864

Class: Amino-acid biosynthesis. Proteins placed by automatic annotation (unreviewed entries).

Sub-pathway: L-glutamate 5-semialdehyde from L-glutamate
Step 1 of 2: glutamate 5-kinase (EC 2.7.2.11). Genes: proB (CLSA_c00390, U5MNV5)
  L-glutamate + ATP = L-glutamyl 5-phosphate + ADP [RHEA:14877]
Step 2 of 2: glutamate-5-semialdehyde dehydrogenase (EC 1.2.1.41). Genes: proA (CLSA_c00400, U5MKQ4)
  L-glutamate 5-semialdehyde + phosphate + NADP(+) = L-glutamyl 5-phosphate + NADPH + H(+) [RHEA:19541]

Sub-pathway: L-proline from L-glutamate 5-semialdehyde
Step 1 of 1: pyrroline-5-carboxylate reductase (EC 1.5.1.2). Genes: proC1 (CLSA_c05490, U5MLU7)
  L-proline + NAD(+) = (S)-1-pyrroline-5-carboxylate + NADH + 2 H(+) [RHEA:14105]
  L-proline + NADP(+) = (S)-1-pyrroline-5-carboxylate + NADPH + 2 H(+) [RHEA:14109]
Step 1 of 1: pyrroline-5-carboxylate reductase (EC 1.5.1.2). Genes: proC2 (CLSA_c45260, U5MY00)
  L-proline + NADP(+) = (S)-1-pyrroline-5-carboxylate + NADPH + 2 H(+) [RHEA:14109]
  L-proline + NAD(+) = (S)-1-pyrroline-5-carboxylate + NADH + 2 H(+) [RHEA:14105]
